Non-phosphorylated Entner-Doudoroff pathway in Candidatus Nitrososphaera gargensis Ga9.2

Genome GCF_000303155.1 (Nitrososphaerota); 2 of 11 orthologous groups present.

- Gdh, Glucose 1-dehydrogenase (COG1063; EC 1.1.1.47): NGAR_RS03260 (WP_187147637.1, 352 aa), NGAR_RS10440 (WP_148681299.1, 345 aa), NGAR_RS14560 (WP_015020545.1, 374 aa)
- GckA, Glycerate 2-kinase (COG2379; EC 2.7.1.165): NGAR_RS07460 (WP_015019070.1, 449 aa)
Not found in this genome: Gld (COG2303), Gnl (COG3386), GntK (COG3265), GntF (COG1070), Gad (COG4948), CutA (COG1529), CutB (COG1319), CutC (COG2080), GarK (COG1929)
